Organism: Brassica rapa
Source: MapMan bin assignment (PLAZA 5.0)

Genes assigned to this bin (1):
- BraA03t11899Z

MapMan bin: Protein homeostasis > ubiquitin-proteasome system > 26S proteasome > 19S regulatory particle > non-ATPase components > regulatory component RPN13
Identifier: 19.2.5.2.2.12
Parent bin: Protein homeostasis > ubiquitin-proteasome system > 26S proteasome > 19S regulatory particle > non-ATPase components
